Heme O biosynthesis in Salmonella enterica subsp. enterica serovar Poona

Class: Porphyrin-containing compound metabolism. Proteins placed by automatic annotation (unreviewed entries).

Sub-pathway: heme O from protoheme
Step 1 of 1: heme o synthase (EC 2.5.1.141). Genes: cyoE (C9F07_24425, A0A4Z0L2V8)
  heme b + (2E,6E)-farnesyl diphosphate + H2O = Fe(II)-heme o + diphosphate [RHEA:28070]
